Pathway: Cyanoamino acid metabolism - Candidatus Rickettsia kotlanii
KEGG pathway rkt00460
Organism: Candidatus Rickettsia kotlanii (Prokaryotes > Bacteria > Alphaproteobacteria > Rickettsia)
Genes are placed on KEGG's reference pathway by orthology. The organism may not use every step.
Only part of this genome's gene assignments is listed here.
Class: Metabolism > Metabolism of other amino acids

Reactions
- Glycine <=> L-Serine. 5,10-Methylenetetrahydrofolate + Glycine + H2O <=> Tetrahydrofolate + L-Serine (R00945, EC 2.1.2.1). Catalysed by glycine hydroxymethyltransferase: glyA (FLA4_02020).
